One subsystem of iIN800 (YeastsModels), a genome-scale metabolic model of Saccharomyces cerevisiae S288C: 20 reactions and 18 genes.

1. Alcohol dehydrogenase 1, EC 1.1.1.1
   ethanol_C2H6O + NAD(+)_C21H27N7O14P2 ⇌ acetaldehyde_C2H4O + NADH_C21H29N7O14P2  (cytosol)
   Genes: ADH1 [YOL086C]

2. Alcohol dehydrogenase 2, EC 1.1.1.1
   ethanol_C2H6O + NAD(+)_C21H27N7O14P2 ⇌ acetaldehyde_C2H4O + NADH_C21H29N7O14P2  (cytosol)
   Genes: ADH2 [YMR303C]

3. Alcohol dehydrogenase 4, EC 1.1.1.1
   ethanol_C2H6O + NAD(+)_C21H27N7O14P2 ⇌ acetaldehyde_C2H4O + NADH_C21H29N7O14P2  (cytosol)
   Genes: ADH4 [YGL256W]

4. Alcohol dehydrogenase 5, EC 1.1.1.1
   ethanol_C2H6O + NAD(+)_C21H27N7O14P2 ⇌ acetaldehyde_C2H4O + NADH_C21H29N7O14P2  (cytosol)
   Genes: ADH5 [YBR145W]

5. S-(hydroxymethyl)glutathione dehydrogenase, EC 1.1.1.284
   ethanol_C2H6O + NAD(+)_C21H27N7O14P2 ⇌ acetaldehyde_C2H4O + NADH_C21H29N7O14P2  (cytosol)
   Genes: SFA1 [YDL168W]

6. S-(hydroxymethyl)glutathione dehydrogenase, EC 1.1.1.284
   formaldehyde_CH2O + glutathione_C10H17N3O6S + NAD(+)_C21H27N7O14P2 ⇌ NADH_C21H29N7O14P2 + S-formylglutathione_C11H17N3O7S  (cytosol)
   Genes: SFA1 [YDL168W]

7. S-formylglutathione hydrolase, EC 3.1.2.12
   S-formylglutathione_C11H17N3O7S ⇌ formate_CH2O2 + glutathione_C10H17N3O6S  (cytosol)
   Genes: YJL068C

8. Alcohol dehydrogenase 3, mitochondrial, EC 1.1.1.1
   ethanol_C2H6O + NAD(+)_C21H27N7O14P2 ⇌ acetaldehyde_C2H4O + NADH_C21H29N7O14P2  (mitochondrion)
   Genes: ADH3 [YMR083W]

9. Cytochrome b2, mitochondrial, EC 1.1.2.3
   (S)-lactate_C3H6O3 + 2 ferricytochrome c → 2 ferrocytochrome c + pyruvate_C3H4O3  (mitochondrion)
   Genes: CYB2 [YML054C]

10. D-lactate dehydrogenase [cytochrome] 1, mitochondrial, EC 1.1.2.4
   (R)-lactate_C3H6O3 + 2 ferricytochrome c → 2 ferrocytochrome c + pyruvate_C3H4O3  (mitochondrion)
   Genes: DLD1 [YDL174C]

11. Dihydrolipoyl dehydrogenase, mitochondrial, EC 1.8.1.4
   dihydrolipoamide_C8H17NOS2 + NAD(+)_C21H27N7O14P2 → lipoamide_C8H15NOS2 + NADH_C21H29N7O14P2  (mitochondrion)
   Genes: LPD1 [YFL018C]

12. Homocitrate synthase, cytosolic isozyme, EC 2.3.3.14
   2-oxoglutarate_C5H6O5 + acetyl-CoA_C23H38N7O17P3S → homocitrate_C7H10O7 + coenzyme A_C21H36N7O16P3S  (mitochondrion)
   Genes: LYS20 [YDL182W]

13. Pyruvate decarboxylase isozyme 1, EC 4.1.1.1
   pyruvate_C3H4O3 → acetaldehyde_C2H4O + CO2_CO2  (cytosol)
   Genes: PDC1 [YLR044C]

14. Pyruvate decarboxylase isozyme 2, EC 4.1.1.1
   pyruvate_C3H4O3 → acetaldehyde_C2H4O + CO2_CO2  (cytosol)
   Genes: PDC5 [YLR134W]

15. Pyruvate decarboxylase isozyme 3, EC 4.1.1.1
   pyruvate_C3H4O3 → acetaldehyde_C2H4O + CO2_CO2  (cytosol)
   Genes: PDC6 [YGR087C]

16. Acetyl-CoA hydrolase, EC 3.1.2.1
   acetyl-CoA_C23H38N7O17P3S → acetate_C2H4O2 + coenzyme A_C21H36N7O16P3S  (cytosol)
   Genes: ACH1 [YBL015W]

17. Acetyl-coenzyme A synthetase 1, EC 6.2.1.1
   acetate_C2H4O2 + ATP_C10H16N5O13P3 + coenzyme A_C21H36N7O16P3S → acetyl-CoA_C23H38N7O17P3S + AMP_C10H14N5O7P + diphosphate_H4O7P2  (cytosol)
   Genes: ACS1 [YAL054C]

18. Homocitrate synthase, cytosolic isozyme, EC 2.3.3.14
   2-oxoglutarate_C5H6O5 + acetyl-CoA_C23H38N7O17P3S → homocitrate_C7H10O7 + coenzyme A_C21H36N7O16P3S  (cytosol)
   Genes: LYS20 [YDL182W]

19. Acetyl-coenzyme A synthetase 2, EC 6.2.1.1
   acetate_C2H4O2 + ATP_C10H16N5O13P3 + coenzyme A_C21H36N7O16P3S → acetyl-CoA_C23H38N7O17P3S + AMP_C10H14N5O7P + diphosphate_H4O7P2  (cytosol)
   Genes: ACS2 [YLR153C]

20. Homocitrate synthase, mitochondrial, EC 2.3.3.14
   2-oxoglutarate_C5H6O5 + acetyl-CoA_C23H38N7O17P3S → homocitrate_C7H10O7 + coenzyme A_C21H36N7O16P3S  (cytosol)
   Genes: LYS21 [YDL131W]

Genes: ACH1, ACS1, ACS2, ADH1, ADH2, ADH3, ADH4, ADH5, CYB2, DLD1, LPD1, LYS20, LYS21, PDC1, PDC5, PDC6, SFA1, YJL068C

Subsystem: Pyruvate metabolism